Organism: Campylobacter gracilis RM3268
Category: Metabolite Pathway / Metabolic
Propagated by homology from SMP0002040

Summary
Uracil is a pyrimidine nucleobase found in RNA, and can be used as a source of nitrogen for E. coli. There are at least three pathways through which uracil is degraded. This one begins with uracil, which originates from purine degradation. The putative monooxygenase enzyme rutA catalyzes the breakdown of uracil into peroxyaminoacrylate, using FMNH2 as a cofactor. Peroxyaminoacrylate is then broken down into both carbamic acid and 3-aminoacrylate following the addition of a water molecule by the putative isochorismatase family protein rutB. Carbamic acid can then spontaneously, with the addition of a hydrogen ion, split into an ammonium ion and a molecule of carbon dioxide. 3-aminoacrylate, on the other hand, is catalyzed by the UPF0076 protein rutC to form 2-aminoacrylic acid. This compound enters into a reaction catalyzed by protein rutD, which adds a water molecule and hydrogen ion and forms malonic semialdehyde with ammonium being a byproduct. Finally, the putative NADH dehydrogenase/NAD(P)H nitroreductase rutE complex converts malonic semialdehyde into hydroxypropionic acid, which is then used to form other necessary chemicals. The ammonium ions produced will be the important source of nitrogen for the bacteria.

Proteins
Transcriptional regulator, GntR family; Uncharacterized protein

Genes in the diagram
CAMGR0001_2175, CAMGR0001_0372, CAMGR0001_0189, CAMGR0001_1300, CAMGR0001_2884, CAMGR0001_1103

Compounds and other labels in the diagram
2-Aminoacrylic acid; 3-Aminoacrylate; Ammonium; an unknown oxidized electron acceptor; an unknown reduced electron acceptor; Carbamic acid; Carbon dioxide; Flavin Mononucleotide; FMNH2; Hydrogen Ion; Hydroxypropionic acid; Malonic semialdehyde; NADP; NADPH; Oxygen; Peroxyaminoacrylate; Protein; Uracil; Water

Pathway: Uracil Degradation III (SMP0645603, PW685948)